L-isoleucine biosynthesis in Patulibacter medicamentivorans

Class: Amino-acid biosynthesis. Proteins placed by automatic annotation (unreviewed entries).

Sub-pathway: 2-oxobutanoate from pyruvate
Step 1 of 3: (R)-citramalate synthase (EC 2.3.3.21). Genes: PAI11_08670 (H0E254)
  pyruvate + acetyl-CoA + H2O = (3R)-citramalate + CoA + H(+) [RHEA:19045]

Sub-pathway: L-isoleucine from 2-oxobutanoate
Step 1 of 4: acetolactate synthase (EC 2.2.1.6). Genes: PAI11_13570 (H0E3I5), PAI11_22790 (H0E629), PAI11_22800 (H0E630)
  2 pyruvate + H(+) = (2S)-2-acetolactate + CO2 [RHEA:25249]
Step 2 of 4: ketol-acid reductoisomerase (NADP(+)) (EC 1.1.1.86); ketol-acid reductoisomerase [NAD(P)(+)] (EC 1.1.1.383). Genes: ilvC (PAI11_08470, H0E234)
  (2R)-2,3-dihydroxy-3-methylbutanoate + NADP(+) = (2S)-2-acetolactate + NADPH + H(+) [RHEA:22068]
  (2R,3R)-2,3-dihydroxy-3-methylpentanoate + NADP(+) = (S)-2-ethyl-2-hydroxy-3-oxobutanoate + NADPH + H(+) [RHEA:13493]
Step 3 of 4: dihydroxy-acid dehydratase (EC 4.2.1.9). Genes: ilvD (PAI11_07000, H0E1N8)
  (2R)-2,3-dihydroxy-3-methylbutanoate = 3-methyl-2-oxobutanoate + H2O [RHEA:24809]
  (2R,3R)-2,3-dihydroxy-3-methylpentanoate = (S)-3-methyl-2-oxopentanoate + H2O [RHEA:27694]
Step 3 of 4: dihydroxy-acid dehydratase (EC 4.2.1.9). Genes: ilvD (PAI11_13470, H0E3H6)
  (2R,3R)-2,3-dihydroxy-3-methylpentanoate = (S)-3-methyl-2-oxopentanoate + H2O [RHEA:27694]
  (2R)-2,3-dihydroxy-3-methylbutanoate = 3-methyl-2-oxobutanoate + H2O [RHEA:24809]
Step 4 of 4: branched-chain-amino-acid transaminase (EC 2.6.1.42). Genes: ilvE (PAI11_08660, H0E253)
  L-leucine + 2-oxoglutarate = 4-methyl-2-oxopentanoate + L-glutamate [RHEA:18321]
  L-valine + 2-oxoglutarate = 3-methyl-2-oxobutanoate + L-glutamate [RHEA:24813]
  L-isoleucine + 2-oxoglutarate = (S)-3-methyl-2-oxopentanoate + L-glutamate [RHEA:24801]
